Heparin biosynthesis in Daphoenositta chrysoptera

Class: Glycan metabolism. Proteins placed by automatic annotation (unreviewed entries).

Member: heparosan-N-sulfate-glucuronate 5-epimerase (EC 5.1.3.17). Genes: Glce (DAPCHR_R04430, A0A7K6FVG6)
  [heparosan-N-sulfate](n) = [heparan-N-sulfate](n) [RHEA:20197]
Member: [heparan sulfate]-glucosamine N-sulfotransferase (EC 2.8.2.8). Genes: Ndst1 (DAPCHR_R11877, A0A7K6FZ78)
  alpha-D-glucosaminyl-[heparan sulfate](n) + 3'-phosphoadenylyl sulfate = N-sulfo-alpha-D-glucosaminyl-[heparan sulfate](n) + adenosine 3',5'-bisphosphate + 2 H(+) [RHEA:21980]
Other members. Genes: Ndst4 (DAPCHR_R10812, A0A7K6FML5), Ndst2 (DAPCHR_R02163, A0A7K6FYD8), Ndst3 (DAPCHR_R14243, A0A7K6G0A1)
